Pathway: Glycerolipid metabolism - Nitrosococcus watsonii
KEGG pathway nwa00561
Organism: Nitrosococcus watsonii (Prokaryotes > Bacteria > other Gammaproteobacteria > Nitrosococcus)
Derived from the reference map by orthology, which does not show that the pathway is active here.
Class: Metabolism > Lipid metabolism

[Reactions]
1-Acyl-sn-glycerol 3-phosphate => Phosphatidate. Phosphatidate + CoA <=> 1-Acyl-sn-glycerol 3-phosphate + Acyl-CoA (R02241, EC 2.3.1.51). Catalysed by 1-acyl-sn-glycerol-3-phosphate acyltransferase: Nwat_2228, Nwat_2728.
Glycerol => sn-Glycerol 3-phosphate. ATP + Glycerol <=> ADP + sn-Glycerol 3-phosphate (R00847, EC 2.7.1.30). Catalysed by glycerol kinase: Nwat_2785.
Acyl phosphate + sn-Glycerol 3-phosphate => 1-Acyl-sn-glycerol 3-phosphate. Acyl phosphate + sn-Glycerol 3-phosphate <=> 1-Acyl-sn-glycerol 3-phosphate + Orthophosphate (R12241, EC 2.3.1.275). Catalysed by acyl phosphate:glycerol-3-phosphate acyltransferase: Nwat_0038.
D-Glyceraldehyde <=> D-Glycerate. D-Glyceraldehyde + NAD+ + H2O <=> D-Glycerate + NADH + H+ (R01752, EC 1.2.1.3). Catalysed by aldehyde dehydrogenase (NAD+): Nwat_0513, Nwat_1262, Nwat_1444.
D-Glycerate => 3-Phospho-D-glycerate. ATP + D-Glycerate <=> ADP + 3-Phospho-D-glycerate (R01514, EC 2.7.1.31). Catalysed by D-glycerate 3-kinase: Nwat_2605.
Acyl-[acyl-carrier protein] => Acyl phosphate. Acyl-[acyl-carrier protein] + Orthophosphate <=> Acyl phosphate + Acyl-carrier protein (R12240, EC 2.3.1.274). Catalysed by phosphate acyltransferase: Nwat_1463.
